Organism: Candidatus Gullanella endobia, genome GCF_900048035.1 (Gammaproteobacteria); 1 of 13 orthologous groups of one pathway present.

- PanB, Ketopantoate hydroxymethyltransferase (COG0413; EC 2.1.2.11): FVIR_RS02350 (WP_067498497.1, 262 aa)
Not found in this genome: PanE (COG1893), PanD (COG0853), GadA (COG0076), PanC (COG0414), aPPS (COG1701), CoaA (COG1072), PanK (COG5146), PoK (COG1829), CoaBC (COG0452), CoaD (COG0669), CAB4 (COG1019), CoaE (COG0237)

Pathway or system: Pantothenate/CoA biosynthesis.
